External stimuli response > virus > virus infection > resistance factor (BTR1)
Solanum tuberosum, MapMan bin assignment (PLAZA 5.0)

Identifier: 26.11.3.2
Parent bin: External stimuli response > virus > virus infection

Genes assigned to this bin (2):
- LOC102601919 (protein BTR1-like)
- LOC102590818 (protein BTR1)
